Lysine biosynthesis - Methanosarcina sp. WH1
KEGG pathway mef00300
Organism: Methanosarcina sp. WH1 (Prokaryotes > Archaea > Methanobacteriota > Methanosarcina)
Projected from a reference pathway through KEGG orthologs, so not all of it need apply to this organism.
Class: Metabolism > Amino acid metabolism

Lysine biosynthesis, DAP aminotransferase pathway, aspartate => lysine (module M00527, partly present)
(1) L-Aspartate => 4-Phospho-L-aspartate. ATP + L-Aspartate <=> ADP + 4-Phospho-L-aspartate (R00480, EC 2.7.2.4). Catalysed by aspartate kinase: MSWH1_3090.
(2) 4-Phospho-L-aspartate => L-Aspartate 4-semialdehyde. L-Aspartate 4-semialdehyde + Orthophosphate + NADP+ <=> 4-Phospho-L-aspartate + NADPH + H+ (R02291, EC 1.2.1.11). Catalysed by aspartate-semialdehyde dehydrogenase: MSWH1_0287.
(3) L-Aspartate 4-semialdehyde => (2S,4S)-4-Hydroxy-2,3,4,5-tetrahydrodipicolinate. L-Aspartate 4-semialdehyde + Pyruvate <=> (2S,4S)-4-Hydroxy-2,3,4,5-tetrahydrodipicolinate + H2O (R10147, EC 4.3.3.7). Catalysed by 4-hydroxy-tetrahydrodipicolinate synthase: MSWH1_3029.
(4) (2S,4S)-4-Hydroxy-2,3,4,5-tetrahydrodipicolinate => 2,3,4,5-Tetrahydrodipicolinate. 2,3,4,5-Tetrahydrodipicolinate + NAD+ + H2O <=> (2S,4S)-4-Hydroxy-2,3,4,5-tetrahydrodipicolinate + NADH + H+ (R04198, EC 1.17.1.8). Catalysed by 4-hydroxy-tetrahydrodipicolinate reductase: MSWH1_3030. Alternatively: 2,3,4,5-Tetrahydrodipicolinate + NADP+ + H2O <=> (2S,4S)-4-Hydroxy-2,3,4,5-tetrahydrodipicolinate + NADPH + H+ (R04199, EC 1.17.1.8). Catalysed by 4-hydroxy-tetrahydrodipicolinate reductase: MSWH1_3030.
(5) 2,3,4,5-Tetrahydrodipicolinate <=> LL-2,6-Diaminoheptanedioate. LL-2,6-Diaminoheptanedioate + 2-Oxoglutarate <=> 2,3,4,5-Tetrahydrodipicolinate + L-Glutamate + H2O (R07613, EC 2.6.1.83). Catalysed by LL-diaminopimelate aminotransferase: MSWH1_1968.
(6) LL-2,6-Diaminoheptanedioate <=> meso-2,6-Diaminoheptanedioate. Reaction R02735. No gene is listed for this step.
(7) meso-2,6-Diaminoheptanedioate => L-Lysine. meso-2,6-Diaminoheptanedioate <=> L-Lysine + CO2 (R00451, EC 4.1.1.20). Catalysed by diaminopimelate decarboxylase: MSWH1_2641.

Further reactions
- 2-Oxoglutarate + Acetyl-CoA => (R)-2-Hydroxybutane-1,2,4-tricarboxylate. Acetyl-CoA + H2O + 2-Oxoglutarate <=> (R)-2-Hydroxybutane-1,2,4-tricarboxylate + CoA (R00271, EC 2.3.3.14). Catalysed by methanogen homocitrate synthase: MSWH1_1527.
- (R)-2-Hydroxybutane-1,2,4-tricarboxylate <=> (Z)-But-1-ene-1,2,4-tricarboxylate. (R)-2-Hydroxybutane-1,2,4-tricarboxylate <=> (Z)-But-1-ene-1,2,4-tricarboxylate + H2O (R03444, EC 4.2.1.114). Catalysed by methanogen homoaconitase large subunit: MSWH1_0957; methanogen homoaconitase small subunit: MSWH1_0826.
- (Z)-But-1-ene-1,2,4-tricarboxylate <=> Homoisocitrate. Homoisocitrate <=> (Z)-But-1-ene-1,2,4-tricarboxylate + H2O (R04371, EC 4.2.1.114). Catalysed by methanogen homoaconitase large subunit: MSWH1_0957; methanogen homoaconitase small subunit: MSWH1_0826.
- Homoisocitrate <=> 2-Oxoadipate. Homoisocitrate + NAD+ <=> 2-Oxoadipate + CO2 + NADH + H+ (R01934, EC 1.1.1.87). Catalysed by methanogen homoisocitrate dehydrogenase: MSWH1_0829.
- N-Succinyl-2-L-amino-6-oxoheptanedioate <=> N-Succinyl-LL-2,6-diaminoheptanedioate. N-Succinyl-LL-2,6-diaminoheptanedioate + 2-Oxoglutarate <=> N-Succinyl-2-L-amino-6-oxoheptanedioate + L-Glutamate (R04475, EC 2.6.1.17). Catalysed by acetylornithine/N-succinyldiaminopimelate aminotransferase: MSWH1_3103.
- L-Lysine <=> (2R,3R)-3-Methylornithine (R10010, EC 5.4.99.58). Catalysed by methylornithine synthase: MSWH1_3069.
- (2R,3R)-3-Methylornithine + L-Lysine => (2R,3R)-3-Methylornithinyl-N6-lysine. L-Lysine + (2R,3R)-3-Methylornithine + ATP <=> (2R,3R)-3-Methylornithinyl-N6-lysine + Products of ATP breakdown (R10011, EC 6.3.2.59). Catalysed by 3-methylornithine--L-lysine ligase: MSWH1_3070.
- (2R,3R)-3-Methylornithinyl-N6-lysine => (2R,3R)-3-Methylglutamyl-5-semialdehyde-N6-lysine. (2R,3R)-3-Methylornithinyl-N6-lysine + NAD+ + H2O <=> (2R,3R)-3-Methylglutamyl-5-semialdehyde-N6-lysine + Ammonia + NADH + H+ (R10012, EC 1.4.1.-). Catalysed by 3-methylornithyl-N6-L-lysine dehydrogenase: MSWH1_3071.
- L-Homoserine <=> L-Aspartate 4-semialdehyde. L-Homoserine + NAD+ <=> L-Aspartate 4-semialdehyde + NADH + H+ (R01773, EC 1.1.1.3). Catalysed by homoserine dehydrogenase: MSWH1_1447.
- L-Homoserine <=> L-Aspartate 4-semialdehyde. L-Homoserine + NADP+ <=> L-Aspartate 4-semialdehyde + NADPH + H+ (R01775, EC 1.1.1.3). Catalysed by homoserine dehydrogenase: MSWH1_1447.

Compounds on the reference map, across all species
Acetyl-CoA; 2-Oxoglutarate; L-Lysine; L-Aspartate; L-Homoserine; 2-Oxoadipate; L-Aspartate 4-semialdehyde; N6-(L-1,3-Dicarboxypropyl)-L-lysine; LL-2,6-Diaminoheptanedioate; meso-2,6-Diaminoheptanedioate; L-2-Aminoadipate; (R)-2-Hydroxybutane-1,2,4-tricarboxylate; 4-Phospho-L-aspartate; L-2-Amino-6-oxoheptanedioate; 2,3,4,5-Tetrahydrodipicolinate; (Z)-But-1-ene-1,2,4-tricarboxylate; L-2-Aminoadipate 6-semialdehyde; N6-Acetyl-LL-2,6-diaminoheptanedioate; N-Succinyl-LL-2,6-diaminoheptanedioate; N-Succinyl-2-L-amino-6-oxoheptanedioate; UDP-N-acetylmuramoyl-L-alanyl-gamma-D-glutamyl-meso-2,6-diaminopimelate; UDP-N-acetylmuramoyl-L-alanyl-D-glutamyl-6-carboxy-L-lysyl-D-alanyl-D-alanine; alpha-Aminoadipoyl-S-acyl enzyme; N-Acetyl-L-2-amino-6-oxopimelate; L-2-Aminoadipate adenylate; Homoisocitrate; L-Pyrrolysine; LysW-gamma-L-alpha-aminoadipate; LysW-gamma-L-alpha-aminoadipyl 6-phosphate; LysW-gamma-L-alpha-aminoadipate 6-semialdehyde; LysW-gamma-L-lysine; (2S,4S)-4-Hydroxy-2,3,4,5-tetrahydrodipicolinate; (2R,3R)-3-Methylornithine; (2R,3R)-3-Methylornithinyl-N6-lysine; (2R,3R)-3-Methylglutamyl-5-semialdehyde-N6-lysine

Modules complete in this genome
- 2-Oxocarboxylic acid chain extension, 2-oxoglutarate => 2-oxoadipate => 2-oxopimelate => 2-oxosuberate (M00608)

Related pathways
- Glycolysis / Gluconeogenesis; Citrate cycle (TCA cycle); Alanine, aspartate and glutamate metabolism; Glycine, serine and threonine metabolism; Lysine degradation; Pyruvate metabolism
